Organism: Arabidopsis thaliana Ler
Source: LerCyc enzyme list, placed on PMN pathways by enzyme name (computationally predicted pathway/genome database)

Reaction steps:
1. cycloartenol + NADPH + H+ => 24(25)-dihydrocycloartenol + NADP+ (EC 1.3.1.72)
   no enzyme is linked to this step in the database
2. 24(25)-dihydrocycloartenol + 6 ferrocytochrome b5 + 3 dioxygen + 5 H+ => (3β,9β)-4α-demethyl-4α-carboxy-9,19-cyclolanost-3-ol + 6 ferricytochrome b5 + 4 H2O (EC 1.14.18.9)
   no enzyme is linked to this step in the database
3. (3β,9β)-4α-demethyl-4α-carboxy-9,19-cyclolanost-3-ol + NAD+ => 31-norcycloartanone + NADH + CO2 (EC 1.1.1.418)
   no enzyme is linked to this step in the database
4. 31-norcycloartanone + NADPH + H+ => 31-norcycloartanol + NADP+ (EC 1.1.1.270)
   no enzyme is linked to this step in the database
5. 31-norcycloartanol => 4α,14α-dimethyl-cholesta-8-enol (EC 5.5.1.9)
   no enzyme is linked to this step in the database
6. 4α,14α-dimethyl-cholesta-8-enol + 3 dioxygen + 3 reduced [NADPH-hemoprotein reductase] => 4α-methyl-cholesta-8,14-dienol + formate + 4 H2O + 3 oxidized [NADPH-hemoprotein reductase] + H+ (EC 1.14.14.154)
   no enzyme is linked to this step in the database
7. 4α-methyl-cholesta-8,14-dienol + NADPH + H+ => 4α-methyl-cholesta-8-enol + NADP+ (EC 1.3.1.70)
   no enzyme is linked to this step in the database
8. 4α-methyl-cholesta-8-enol <=> 4α-methyl-5α-cholest-7-en-3β-ol (EC 5.3.3.5)
   no enzyme is linked to this step in the database
9. 4α-methyl-5α-cholest-7-en-3β-ol + 6 ferrocytochrome b5 + 3 dioxygen + 5 H+ => 4α-carboxy-5α-cholest-7-en-3β-ol + 6 ferricytochrome b5 + 4 H2O (EC 1.14.18.M9)
   no enzyme is linked to this step in the database
10. 4α-carboxy-5α-cholest-7-en-3β-ol + NAD+ => lathosterone + NADH + CO2 (EC 1.1.1.418)
   no enzyme is linked to this step in the database
11. lathosterone + NADPH + H+ => lathosterol + NADP+ (EC 1.1.1.270)
   no enzyme is linked to this step in the database
12. lathosterol + 2 ferrocytochrome b5 + dioxygen + 2 H+ => 7-dehydrocholesterol + 2 ferricytochrome b5 + 2 H2O (EC 1.14.19.20)
   no enzyme is linked to this step in the database
13. 7-dehydrocholesterol + NADPH + H+ => cholesterol + NADP+ (EC 1.3.1.21)
   enzyme: 7-dehydrocholesterol reductase, encoded by GENE-AXX17_AT1G44630

Genes (1): GENE-AXX17_AT1G44630

Pathway name: cholesterol biosynthesis (plants, early side-chain reductase)

Identifier: PWY18C3-1
Pathway class: Sterol Biosynthesis
Linked pathways: cycloartenol -> cycloartenol biosynthesis; cholesterol -> solasodine and soladulcidine biosynthesis
Expected taxonomic range: Viridiplantae
Expected taxonomic range: Viridiplantae
References: PMID 4207200, 10852933, 25556315, 11393511, 20935049, 11125077, 11519011, 12692338, 12226510, 23717318, 17157337, 16298403, 23788733, 22180624, 17090106, 23473422, 21902244, 26671544, 26276843, 8031136, 21147141, 26876023, 28005066, 25217510

Summary (from the reference record of this pathway):
Until recently the biosynthesis of cholesterol in plants was poorly understood and only a few enzymes involved in this pathway had been characterized [PMID 25217510]. On the other hand, this pathway has been elucidated in much more detail in animals (see for instance superpathway of cholesterol biosynthesis) [PMID 21902244]. Cholesterol has been found in plants at much lower concentrations than in animals, i.e. 1-2% of the total sterols but can accumulate to significant higher levels in Solanaceae. The more prominent sterols in plants, which have been investigated in more detail are the phytosterols (C24-alkylsterols), (see phytosterol biosynthesis (plants)). The observation that cholesterol level and steroidal glycoalkaloid biosynthesis in potato appeared to be connected confirmed previous results and laid the foundation to studies that implicated the involvement of cholesterol in the biosynthesis of steroidal glycoalkaloids [PMID 23473422]. Because of their adverse effects in human diet steroidal glycoalkaloids are considered a health threat [PMID 17090106], a fact which in view of the advantageous pharmaceutical properties of steroidal glycoalkaloids resulted in considerable efforts to elucidate the underlying pathways of cholesterol, α-tomatine in tomato (see solasodine and soladulcidine biosynthesis, α-tomatine biosynthesis) [PMID 22180624, 23788733] and α-chaconine and α-solanine in potato (see α-solanine/α-chaconine biosynthesis) [PMID 16298403, 17157337]. Furthermore, cholesterol is an important component of membranes and protective surface layers and gives rise to phytoecdysteroids [PMID 11393511, 25556315]. The finding that cholesterol is usually present in plants in only diminutive amounts but rises to significant higher levels in members of the Solaneceae family suggests that the biosynthesis of cholesterol in those species might be distinct from that of other plants. For instance, in Nicotiana benthamiana the level of cholesterol reaches up to 12% of the total sterols in this plant [PMID 26671544]. The cholesterol biosynthetic pathway is the gateway to various steroids and vitamins, e.g. vitamin D3 (see vitamin D3 biosynthesis) [PMID 23717318]. Metabolic intermediates such as cycloartenol and desmosterol are branching points that either give way to plant C-24 alkylsterols (see phytosterol biosynthesis (plants)) or cholesterol. That depends on the activity of basically two enzymes competing for those substrates, i.e. the sterol C-24 methyltransferase 1 which steers the flux of carbon towards C-24 alkylsterols and in doing so lowers cholesterol biosynthesis [PMID 10852933, 12226510, 12692338] and the sterol side chain reductase (SSR2) which has been shown to form respective precursor and cholesterol by reducing the side chain of cycloartenol and desmosterol [PMID 25217510]. Using the human 24-dehydrocholesterol reductase (DHCR24) [PMID 11519011] as probe and performing an blast against the potato unigene database [PMID 11125077] and the tomato database [PMID 20935049] resulted in the identification of cDNA's (SSR2s) which encoded sterol side chain reductases in potato and tomato able to carry out the reduction of cycloartenol to form cycloartanol and desmosterol to yield cholesterol, respectively [PMID 25217510]. The SSR2 cDNA of tomato was then used in a similar fashion to identify the entire set of cholesterogenesis genes in Solanum lycopersicum and Nicotiana benthamiana, and translating this information into the reaction sequence required for the biosynthesis of cholesterol in plants [PMID 28005066, 26876023]. It was found that the catalyzing proteins of this pathway often are promiscuous and are active in related pathways such as phytosterol biosynthesis (plants) as well. This is in accordance with the evolutionary 'patchwork' hypothesis, proposing that ancestral enzymes with low substrate specificity develop narrower specificities through duplication and diversification over time, which eventually result in the genesis of new pathways with enzymes of new catalytic properties [PMID 4207200, 26276843]. This is exemplified by the C4-demethylation complex formed by sterol methyl oxidases (SMO's), 3β-hydroxysteroid dehydrogenase/C4-decarboxylase (3βHSD), and 3-oxosteroid reductase (SDR) [PMID 8031136, 21902244, 21147141]. In the cholesterol biosynthesis (plants) the tomato and Nicotiana benthamiana SMO3 and 4 encoded proteins have been found to be specific for this pathway, whereas the SMO1 and 2 encoded proteins are catalyzing reactions in the phytosterol biosynthesis (plants). Since both groups of SMO's are in a multi-enzyme complex with the promiscuous 3βHSD and SDR encoded proteins, the specificity of the SMO's determines in what pathway, cholesterol biosynthesis (plants) or phytosterol biosynthesis (plants), those enzyme complexes operate [PMID 28005066, 26876023].
